# One carbon pool by folate - Burkholderia anthina
KEGG pathway bann00670
Organism: Burkholderia anthina (Prokaryotes > Bacteria > Betaproteobacteria > Burkholderia)
Derived from the reference map by orthology, which does not show that the pathway is active here.
Only part of this genome's gene assignments is listed here.
Class: Metabolism > Metabolism of cofactors and vitamins

[Reactions]
* 5,10-Methylenetetrahydrofolate <=> 5,10-Methenyltetrahydrofolate. 5,10-Methylenetetrahydrofolate + NADP+ <=> 5,10-Methenyltetrahydrofolate + NADPH (R01220, EC 1.5.1.5). Catalysed by methylenetetrahydrofolate dehydrogenase (NADP+) / methenyltetrahydrofolate cyclohydrolase: folD (JFN94_10880).
* 5,10-Methenyltetrahydrofolate <=> 10-Formyltetrahydrofolate. 5,10-Methenyltetrahydrofolate + H2O <=> 10-Formyltetrahydrofolate + H+ (R01655, EC 3.5.4.9). Catalysed by methylenetetrahydrofolate dehydrogenase (NADP+) / methenyltetrahydrofolate cyclohydrolase: folD.
* Tetrahydrofolate <=> 5,10-Methylenetetrahydrofolate. [Protein]-S8-aminomethyldihydrolipoyllysine + Tetrahydrofolate <=> Dihydrolipoylprotein + 5,10-Methylenetetrahydrofolate + Ammonia (R04125, EC 2.1.2.10). Catalysed by glycine cleavage system T protein (aminomethyltransferase): gcvT (JFN94_00715).
* 5,10-Methylenetetrahydrofolate => 5-Methyltetrahydrofolate. 5-Methyltetrahydrofolate + NAD+ <=> 5,10-Methylenetetrahydrofolate + NADH + H+ (R07168, EC 1.5.1.54). Catalysed by methylenetetrahydrofolate reductase (NADH): metF (JFN94_00930).
* 5,10-Methenyltetrahydrofolate => Folinic acid. Folinic acid <=> 5,10-Methenyltetrahydrofolate + H2O (R02300, EC 2.1.2.10). Catalysed by glycine cleavage system T protein (aminomethyltransferase): gcvT.
* 10-Formyltetrahydrofolate => Tetrahydrofolate. 10-Formyltetrahydrofolate + H2O <=> Formate + Tetrahydrofolate (R00944, EC 3.5.1.10). Catalysed by formyltetrahydrofolate deformylase: purU (JFN94_14275), purU (JFN94_29430).
* 10-Formyltetrahydrofolate <=> Tetrahydrofolate. 10-Formyltetrahydrofolate + 1-(5'-Phosphoribosyl)-5-amino-4-imidazolecarboxamide <=> Tetrahydrofolate + 1-(5'-Phosphoribosyl)-5-formamido-4-imidazolecarboxamide (R04560, EC 2.1.2.3). Catalysed by phosphoribosylaminoimidazolecarboxamide formyltransferase / IMP cyclohydrolase: purH (JFN94_03185).

[Other genes on the map]
* gcvP (JFN94_00705): glycine cleavage system P protein (glycine dehydrogenase) [K00281; EC 1.4.4.2]
* lpdA (JFN94_06080): dihydrolipoyl dehydrogenase [K00382; EC 1.8.1.4]
* lpdA (JFN94_07685): dihydrolipoyl dehydrogenase [K00382; EC 1.8.1.4]
* lpdA (JFN94_10855): dihydrolipoyl dehydrogenase [K00382; EC 1.8.1.4]
* gcvH (JFN94_00710): glycine cleavage system H protein [K02437]

[Modules complete in this genome]
* Glycine cleavage system (M00621)
